Organism: Neoroseomonas alkaliterrae. Proteins placed by automatic annotation (unreviewed entries).

Sub-pathway: L-glutamate 5-semialdehyde from L-glutamate
Step 1 of 2: glutamate 5-kinase (EC 2.7.2.11). Genes: proB (FHS88_003018, A0A840XQH8)
  L-glutamate + ATP = L-glutamyl 5-phosphate + ADP [RHEA:14877]
Step 2 of 2: glutamate-5-semialdehyde dehydrogenase (EC 1.2.1.41). Genes: proA (FHS88_003016, A0A840XSH5)
  L-glutamate 5-semialdehyde + phosphate + NADP(+) = L-glutamyl 5-phosphate + NADPH + H(+) [RHEA:19541]

Sub-pathway: L-proline from L-glutamate 5-semialdehyde
Step 1 of 1: pyrroline-5-carboxylate reductase (EC 1.5.1.2). Genes: proC (FHS88_002886, A0A840XS43)
  L-proline + NAD(+) = (S)-1-pyrroline-5-carboxylate + NADH + 2 H(+) [RHEA:14105]
  L-proline + NADP(+) = (S)-1-pyrroline-5-carboxylate + NADPH + 2 H(+) [RHEA:14109]

Pathway: L-proline biosynthesis (amino-acid biosynthesis) in Neoroseomonas alkaliterrae.
